Organism: Nesterenkonia xinjiangensis. Proteins placed by automatic annotation (unreviewed entries).

Member: anhydro-N-acetylmuramic acid kinase (EC 2.7.1.170). Genes: anmK (HNR09_002811, A0A7Z0KBL1)
  1,6-anhydro-N-acetyl-beta-muramate + ATP + H2O = N-acetyl-D-muramate 6-phosphate + ADP + H(+) [RHEA:24952]

Pathway: 1,6-anhydro-N-acetylmuramate degradation (amino-sugar metabolism) in Nesterenkonia xinjiangensis.
